# retinitis pigmentosa 108

Organism: Mus musculus
Source: Rat Genome Database disease ontology annotations
Evidence codes: ISO sequence orthology

A retinitis pigmentosa that is characterized by onset of symptoms later in life (fourth to fifth decades) and that has material basis in homozygous or compound heterozygous mutation in the SAXO6 gene on chromosome 12q15. Most affected individuals experience photophobia and reduced visual acuity, and funduscopy shows the typical changes of RP, with optic disc pallor, retinal vessel attenuation, and bone-spicule pigmentary changes in the midperiphery.

Genes annotated directly (1):
- Saxo6 (stabilizer of axonemal microtubules 6): ISO from OMIM; ISO from ClinVar PMID:25741868

Identifier: DOID:0051101
Synonyms: RP108
Parent terms: is a autosomal recessive disease; is a retinitis pigmentosa
